# Naphthalene degradation - Lactiplantibacillus pentosus
KEGG pathway lpg00626
Organism: Lactiplantibacillus pentosus (Prokaryotes > Bacteria > Bacilli > Lactiplantibacillus)
Derived from the reference map by orthology, which does not show that the pathway is active here.
Class: Metabolism > Xenobiotics biodegradation and metabolism

Reactions
* 1-Hydroxymethylnaphthalene => 1-Naphthaldehyde. 1-Hydroxymethylnaphthalene + NAD+ <=> 1-Naphthaldehyde + NADH + H+ (R06917, EC 1.1.1.1). Catalysed by acetaldehyde dehydrogenase / alcohol dehydrogenase: BB562_01510, BB562_16245.
* (2-Naphthyl)methanol => 2-Naphthaldehyde. (2-Naphthyl)methanol + NAD+ <=> 2-Naphthaldehyde + NADH + H+ (R06927, EC 1.1.1.1). Catalysed by acetaldehyde dehydrogenase / alcohol dehydrogenase: BB562_01510, BB562_16245.
